L-proline degradation into L-glutamate in Pelagimonas varians

Class: Amino-acid degradation. Proteins placed by automatic annotation (unreviewed entries).

Sub-pathway: L-glutamate from L-proline
Step 2 of 2: L-glutamate gamma-semialdehyde dehydrogenase (EC 1.2.1.88); proline dehydrogenase (EC 1.5.5.2). Genes: putA (PEV8663_00549, A0A238JZL9)
  L-glutamate 5-semialdehyde + NAD(+) + H2O = L-glutamate + NADH + 2 H(+) [RHEA:30235]
  L-proline + a quinone = (S)-1-pyrroline-5-carboxylate + a quinol + H(+) [RHEA:23784]
